Vitamin B2 metabolism in Nosocomiicoccus massiliensis NP2
Subsystem of AGORA2 Nosocomiicoccus massiliensis NP2, a genome-scale metabolic model of Nosocomiicoccus massiliensis NP2, version 2.01. It holds 4 reactions and 4 genes.
Reactions are grouped by the subsystem they have in other AGORA2 strains.

- ATP + GTP → AMP + Guanosine 3-diphosphate 5-triphosphate + H+ in the cytoplasm. GTP diphosphokinase (EC 2.7.6.5), encoded by TJ68_RS03595 or TJ68_RS06370.
- ATP + Riboflavin → ADP + FMN + H+ in the cytoplasm. Riboflavin Kinase (EC 2.7.1.26), encoded by TJ68_RS05325 and TJ68_RS05325.
- ATP + FMN + H+ → FAD + Diphosphate in the cytoplasm. FMN Adenylyltransferase (EC 2.7.7.2), encoded by TJ68_RS05325 and TJ68_RS05325.
- FMN + H+ + NADH → Reduced FMN + NAD+ in the cytoplasm. FMN reductase (EC 1.5.1.29), encoded by TJ68_RS01915.

Genes: TJ68_RS05325, TJ68_RS01915, TJ68_RS03595, TJ68_RS06370